MapMan bin: Cell cycle organisation > mitosis and meiosis > chromatin condensation > condensin II complex
Species: Glycine max
Database: MapMan bin assignment (PLAZA 5.0)
Identifier: 13.3.1.3
Parent bin: Cell cycle organisation > mitosis and meiosis > chromatin condensation
Child terms with annotated genes: Cell cycle organisation > mitosis and meiosis > chromatin condensation > condensin II complex > component CAP-D2B (2); Cell cycle organisation > mitosis and meiosis > chromatin condensation > condensin II complex > component CAP-G2 (4); Cell cycle organisation > mitosis and meiosis > chromatin condensation > condensin II complex > component CAP-H2 (2)

Cell cycle organisation > mitosis and meiosis > chromatin condensation > condensin II complex > component CAP-D2B (2):
- LOC100793666 (condensin-2 complex subunit D3)
- LOC100781242 (condensin-2 complex subunit D3)

Cell cycle organisation > mitosis and meiosis > chromatin condensation > condensin II complex > component CAP-G2 (4):
- Glyma.11G048432
- Glyma.11G048366
- LOC100808524 (uncharacterized LOC100808524)
- Glyma.08G243550

Cell cycle organisation > mitosis and meiosis > chromatin condensation > condensin II complex > component CAP-H2 (2):
LOC100785753, LOC100786571
